Organism: Olpidium bornovanus. Proteins placed by automatic annotation (unreviewed entries).

Other members. Genes: BJ554DRAFT_6892 (A0A8H8DJN0)

Pathway: purine nucleoside salvage (purine metabolism) in Olpidium bornovanus.
